Pyridoxine 5'-phosphate biosynthesis in Citrifermentans bemidjiense Bem

Class: Cofactor biosynthesis. Proteins placed by automatic annotation (unreviewed entries).

Sub-pathway: pyridoxine 5'-phosphate from D-erythrose 4-phosphate
Step 4 of 5: 4-hydroxythreonine-4-phosphate dehydrogenase (EC 1.1.1.262). Genes: pdxA (Gbem_0078, B5E8C6)
  4-(phosphooxy)-L-threonine + NAD(+) = 3-amino-2-oxopropyl phosphate + CO2 + NADH [RHEA:32275]
